Beta oxidation of unsaturated fatty acids (n-9) (mitochondrial) in Haemonchus contortus
Subsystem of Af_c (haecon-GEM), a genome-scale metabolic model of Haemonchus contortus. It holds 21 reactions and 11 genes.

- (13Z)-docosenoyl-CoA + FAD => FADH2 + trans,cis-2,13-docosadienoyl-CoA in the mitochondria. MAR03218 (EC 1.3.8.7, 1.3.8.8, 1.3.8.9, 1.3.99.-), encoded by V3C99_007870 or V3C99_013637.
- H2O + trans,cis-2,13-docosadienoyl-CoA => 3(S)-hydroxy-13-cis-docosenoyl-CoA in the mitochondria. MAR03219 (EC 4.2.1.17), encoded by V3C99_004001 and V3C99_005832 and V3C99_013974.
- 3(S)-hydroxy-13-cis-docosenoyl-CoA + NAD+ => 3-oxo-13cis-docosenoyl-CoA + H+ + NADH in the mitochondria. MAR03220 (EC 1.1.1.35, 1.1.1.211), encoded by V3C99_005832 and V3C99_009075 and V3C99_018939.
- 3-oxo-13cis-docosenoyl-CoA + CoA => (11Z)-eicosenoyl-CoA + acetyl-CoA in the mitochondria. MAR03221 (EC 2.3.1.16, 1.1.1.211), encoded by V3C99_000507 and V3C99_002456 and V3C99_005832.
- (11Z)-eicosenoyl-CoA + FAD => FADH2 + trans,cis-2,11-eicosadienoyl-CoA in the mitochondria. MAR03222 (EC 1.3.8.7, 1.3.8.8, 1.3.8.9, 1.3.99.-), encoded by V3C99_007870 or V3C99_013637.
- H2O + trans,cis-2,11-eicosadienoyl-CoA => 3(S)-hydroxy-11-cis-eicosenoyl-CoA in the mitochondria. MAR03223 (EC 4.2.1.17), encoded by V3C99_004001 and V3C99_005832 and V3C99_013974.
- 3(S)-hydroxy-11-cis-eicosenoyl-CoA + NAD+ => 3-oxo-11-cis-eicosenoyl-CoA + H+ + NADH in the mitochondria. MAR03224 (EC 1.1.1.35, 1.1.1.211), encoded by V3C99_005832 and V3C99_009075 and V3C99_018939.
- 3-oxo-11-cis-eicosenoyl-CoA + CoA => acetyl-CoA + oleoyl-CoA in the mitochondria. MAR03225 (EC 2.3.1.16, 1.1.1.211), encoded by V3C99_000507 and V3C99_002456 and V3C99_005832.
- FAD + oleoyl-CoA => FADH2 + trans,cis-octadeca-2,9-dienoyl-CoA in the mitochondria. MAR03226 (EC 1.3.8.7, 1.3.8.8, 1.3.8.9, 1.3.99.-), encoded by V3C99_007870 or V3C99_013637.
- H2O + trans,cis-octadeca-2,9-dienoyl-CoA => (S)-3-hydroxyoleyleoyl-CoA in the mitochondria. MAR03227 (EC 4.2.1.17), encoded by V3C99_004001 and V3C99_005832 and V3C99_013974.
- (S)-3-hydroxyoleyleoyl-CoA + NAD+ => 3-oxooleoyl-CoA + H+ + NADH in the mitochondria. MAR03228 (EC 1.1.1.35, 1.1.1.211), encoded by V3C99_005832 and V3C99_009075 and V3C99_018939.
- 3-oxooleoyl-CoA + CoA => 7-hexadecenoyl-CoA + acetyl-CoA in the mitochondria. MAR03229 (EC 2.3.1.16, 1.1.1.211), encoded by V3C99_000507 and V3C99_002456 and V3C99_005832.
- 7-hexadecenoyl-CoA + FAD => FADH2 + trans,cis-hexadeca-2,7-dienoyl-CoA in the mitochondria. MAR03230 (EC 1.3.8.7, 1.3.8.8, 1.3.8.9, 1.3.99.-), encoded by V3C99_007870 or V3C99_013637.
- H2O + trans,cis-hexadeca-2,7-dienoyl-CoA => (S)-3-hydroxy-7-hexadecenoyl-CoA in the mitochondria. MAR03231 (EC 4.2.1.17), encoded by V3C99_004001 and V3C99_005832 and V3C99_013974.
- (S)-3-hydroxy-7-hexadecenoyl-CoA + NAD+ => 3-oxo-7-hexadecenoyl-CoA + H+ + NADH in the mitochondria. MAR03232 (EC 1.1.1.35, 1.1.1.211), encoded by V3C99_005832 and V3C99_009075 and V3C99_018939.
- 3-oxo-7-hexadecenoyl-CoA + CoA => 5-tetradecenoyl-CoA + acetyl-CoA in the mitochondria. MAR03233 (EC 2.3.1.16, 1.1.1.211), encoded by V3C99_000507 and V3C99_002456 and V3C99_005832.
- 5-tetradecenoyl-CoA + FAD => FADH2 + trans,cis-myristo-2,5-dienoyl-CoA in the mitochondria. MAR03234 (EC 1.3.8.7, 1.3.8.8, 1.3.8.9, 1.3.99.-), encoded by V3C99_007870 or V3C99_013637.
- H2O + trans,cis-myristo-2,5-dienoyl-CoA => cis-(3S)-hydroxytetradec-5-enoyl-CoA in the mitochondria. MAR03235 (EC 4.2.1.17), encoded by V3C99_004001 and V3C99_005832 and V3C99_013974.
- cis-(3S)-hydroxytetradec-5-enoyl-CoA + NAD+ => 3-oxomyrist-5-enoyl-CoA + H+ + NADH in the mitochondria. MAR03236 (EC 1.1.1.35, 1.1.1.211), encoded by V3C99_005832 and V3C99_009075 and V3C99_018939.
- 3-oxomyrist-5-enoyl-CoA + CoA => (3Z)-dodecenoyl-CoA + acetyl-CoA in the mitochondria. MAR03237 (EC 2.3.1.16, 1.1.1.211), encoded by V3C99_000507 and V3C99_002456 and V3C99_005832.
- (3Z)-dodecenoyl-CoA => (2E)-dodecenoyl-CoA in the mitochondria. 3-cis-Dodecenoyl-CoA delta3-cis-delta2-trans-isomerase (EC 5.3.3.8, 5.3.3.-), encoded by V3C99_011883 or V3C99_013502.